L-threonine biosynthesis in Nitrosotalea devaniterrae

Class: Amino-acid biosynthesis. Proteins placed by automatic annotation (unreviewed entries).

Sub-pathway: L-threonine from L-aspartate
Step 1 of 5: aspartate kinase (EC 2.7.2.4). Genes: NDEV_2084 (A0A128A660)
  L-aspartate + ATP = 4-phospho-L-aspartate + ADP [RHEA:23776]
Step 4 of 5: homoserine kinase (EC 2.7.1.39). Genes: thrB (NDEV_0059, A0A128A0E6)
  L-homoserine + ATP = O-phospho-L-homoserine + ADP + H(+) [RHEA:13985]
Step 5 of 5: threonine synthase (EC 4.2.3.1). Genes: thrC (NDEV_1912, A0A128A5N4)
  O-phospho-L-homoserine + H2O = L-threonine + phosphate [RHEA:10840]

Not placed at a step:
Other members. Genes: hom (NDEV_0777, A0A128A2I0), asd (NDEV_1953, A0A128A5T3)
